# CRISPLD2
Organism: Homo sapiens
Evidence: text mining, prediction, high-throughput screens or automatic expansion of pathway diagrams; not curated as such by hand
Identifier: Q9H0B8
Protein name: Cysteine-rich secretory protein LCCL domain-containing 2

Text-mined or predicted regulation:
1. EGR1 (Early growth response protein 1) regulates transcription of CRISPLD2 [PAZAR, DoRothEA confidence D; PMID 20690147]
2. HIF1A (Hypoxia-inducible factor 1-alpha) regulates transcription of CRISPLD2 [ARACNe-GTEx, PAZAR, DoRothEA confidence D; PMID 21447827]
3. Transcription factors without a cited paper, each regulates transcription of CRISPLD2: ADNP, ATF3, ATF7, CBX2, CUX1, IKZF1, JUN, MAFG, MBD3, NEUROD1, NR2F1, NR2F2, NR5A2, PBX2, SMAD3, SMAD4, TFAP2A, ZNF384, ZNF750, ZNF766 [ReMap, DoRothEA confidence D]; CEBPA, CTCF, FOS, FOXA1, GATA2, GATA3, HNF4A, SOX2, STAT1, TP53, VDR, ZNF263 [PAZAR, DoRothEA confidence D]; EPAS1, FOSL1, FOSL2, SNAI2, STAT3 [ARACNe-GTEx, ReMap, DoRothEA confidence C]; ESR1, TFAP2C [PAZAR, ReMap, DoRothEA confidence B]